Organism: Pseudoduganella rivuli. Proteins placed by automatic annotation (unreviewed entries).

Member: preQ1 synthase (EC 1.7.1.13). Genes: queF (GJ700_14915, A0A7X2INB3)
  7-aminomethyl-7-carbaguanine + 2 NADP(+) = 7-cyano-7-carbaguanine + 2 NADPH + 3 H(+) [RHEA:13409]
Member: tRNA-guanosine(34) preQ1 transglycosylase (EC 2.4.2.29). Genes: tgt (GJ700_33270, A0A7X2IVA4)
  7-aminomethyl-7-carbaguanine + guanosine(34) in tRNA = 7-aminomethyl-7-carbaguanosine(34) in tRNA + guanine [RHEA:24104]
Member: S-adenosylmethionine:tRNA ribosyltransferase-isomerase (EC 2.4.99.17). Genes: queA (GJ700_33275, A0A7X2IV02)
  7-aminomethyl-7-carbaguanosine(34) in tRNA + S-adenosyl-L-methionine = epoxyqueuosine(34) in tRNA + adenine + L-methionine + 2 H(+) [RHEA:32155]
Member: epoxyqueuosine reductase (EC 1.17.99.6). Genes: queG (GJ700_22430, A0A7X2IQZ2)
  epoxyqueuosine(34) in tRNA + AH2 = queuosine(34) in tRNA + A + H2O [RHEA:32159]

Pathway: tRNA-queuosine biosynthesis (trna modification) in Pseudoduganella rivuli.
